Organism: Heterorhabditis bacteriophora. Proteins placed by automatic annotation (unreviewed entries).

Sub-pathway: (S)-malate from isocitrate
Step 2 of 2: malate synthase (EC 2.3.3.9). Genes: A0A1I7WCM0
  glyoxylate + acetyl-CoA + H2O = (S)-malate + CoA + H(+) [RHEA:18181]

Pathway: glyoxylate cycle (carbohydrate metabolism) in Heterorhabditis bacteriophora.
